Peroxisomal fatty acid beta-oxidation in Cryptococcus wingfieldii CBS 7118

Class: Lipid metabolism. Proteins placed by automatic annotation (unreviewed entries).

Member: acyl-CoA oxidase (EC 1.3.3.6). Genes: L198_08034 (A0A1E3HLS6)
  a 2,3-saturated acyl-CoA + O2 = a (2E)-enoyl-CoA + H2O2 [RHEA:38959]
